16S rRNA modification in Salinibaculum sp. KK48

Genome GCF_030505615.1 (Euryarchaeota); 6 of 16 orthologous groups present.

- RsmA, 16S rRNA A1518 and A1519 N6-dimethyltransferase RsmA/KsgA/DIM1 (COG0030; EC 2.1.1.182): QYL91_RS11660 (WP_302080672.1, 285 aa)
  adenosine(1518)/adenosine(1519) in 16S rRNA + 4 S-adenosyl-L-methionine = N(6)-dimethyladenosine(1518)/N(6)-dimethyladenosine(1519) in 16S rRNA + 4 S-adenosyl-L-homocysteine + 4 H(+)
- RsmB, 16S rRNA C967 or C1407 C5-methylase, RsmB/RsmF family (COG0144; EC 2.1.1.176): QYL91_RS05210 (WP_302082322.1, 303 aa)
  cytidine(967) in 16S rRNA + S-adenosyl-L-methionine = 5-methylcytidine(967) in 16S rRNA + S-adenosyl-L-homocysteine + H(+)
- Nop10, rRNA maturation protein Nop10 (COG2260): QYL91_RS03920 (WP_302082075.1, 1368 aa), QYL91_RS05785 (WP_302082433.1, 60 aa)
- Tsr3, rRNA processing protein Tsr3, pseudoU aminocarboxypropyltransferase (COG2042; EC 2.5.1.-): QYL91_RS03475 (WP_302081988.1, 169 aa)
- GAR1, rRNA processing protein Gar1 (COG3277): QYL91_RS13540 (WP_302081024.1, 78 aa)
- RlmE, 16S rRNA U1369 methylase RlmE/FtsJ (COG0293): QYL91_RS03745 (WP_302082041.1, 268 aa)
Not found in this genome: RsmC (COG2813), RsmD (COG0742), RsmE (COG1385), RsmG (COG0357), RmsH (COG0275), RsmI (COG0313), RimM (COG0806), RsuA (COG1187), IMP4 (COG2136), YbeY (COG0319)
